Nucleotide salvage pathway in Phascolarctobacterium faecium DSM 14760
Subsystem of AGORA2 Phascolarctobacterium faecium DSM 14760, a genome-scale metabolic model of Phascolarctobacterium faecium DSM 14760, version 2.01. It holds 3 reactions and 3 genes.
Reactions are grouped by the subsystem they have in other AGORA2 strains.

reaction | equation | compartment | EC | gene rule | PMID
GUAPRT: Guanine Phosphoribosyltransferase | Guanine + 5-Phospho-alpha-D-ribose 1-diphosphate → GMP + Diphosphate | cytoplasm | 2.4.2.22, 2.4.2.7, 2.4.2.8 | C8D73_RS03915 | -
HXPRT: Hypoxanthine Phosphoribosyltransferase (Hypoxanthine) | Hypoxanthine + 5-Phospho-alpha-D-ribose 1-diphosphate → IMP + Diphosphate | cytoplasm | 2.4.2.8 | C8D73_RS03915 | -
UPPRT: uracil phosphoribosyltransferase | 5-Phospho-alpha-D-ribose 1-diphosphate + uracil → Diphosphate + UMP | cytoplasm | 2.4.2.9 | C8D73_RS07835 and (C8D73_RS07230 or C8D73_RS07835) | -